Organism: Sequoiadendron giganteum
Source: MapMan bin assignment (PLAZA 5.0)

Genes assigned to this bin (15):
SEGI_03835, SEGI_07206, SEGI_08583, SEGI_09573, SEGI_11630, SEGI_11773, SEGI_16078, SEGI_16989, SEGI_22957, SEGI_24423, SEGI_25046, SEGI_27196, SEGI_30490, SEGI_32556, SEGI_39631

MapMan bin: Protein homeostasis > ubiquitin-proteasome system > ubiquitin-fold protein conjugation > ubiquitin conjugation (ubiquitylation) > ubiquitin-fold protein (UBQ)
Identifier: 19.2.2.1.1
Parent bin: Protein homeostasis > ubiquitin-proteasome system > ubiquitin-fold protein conjugation > ubiquitin conjugation (ubiquitylation)
